Organism: Panicum hallii
Source: PhalliiCyc enzyme list, placed on PMN pathways by enzyme name (computationally predicted pathway/genome database)

Reaction steps:
1. glyoxylate + L-alanine <=> glycine + pyruvate (EC 2.6.1.44)
   enzyme: serine--pyruvate aminotransferase, encoded by Pahal.6G255900, Pahal.2G005700, Pahal.3G242300, Pahal.9G473600, Pahal.9G587100

Genes (5): Pahal.6G255900, Pahal.2G005700, Pahal.3G242300, Pahal.9G473600, Pahal.9G587100

This is the pathway glycine biosynthesis III

Identifier: GLYSYN-ALA-PWY
Pathway class: Glycine Biosynthesis
Evidence in the reference record: computational

Summary (from the reference record of this pathway):
General Background

Saccharomyces cerevisiae can biosynthesize glycine via three different pathways.

When the cells are grown with glucose as the carbon source, two alternative pathways operate. In one pathway L-threonine aldolase, encoded by GLY1, produces glycine from L-threonine (which is produced from the glycolytic intermediate oxaloacetate) (see glycine biosynthesis IV). In the other pathway glycine is formed from L-serine (a product of 3-phospho-D-glycerate, another glycolytic intermediate) via two serine hydroxymethyltransferases - a cytosolic enzyme (SHMT2) and a mitochondrial enzyme (SHMT1) (see glycine biosynthesis I). The two isoforms are reported to work in opposite directions, depending on the culture conditions [PMID 9398220].

When the cells are grown with a non-fermentable carbon source, such as ethanol and acetate, glycine is produced from glyoxylate, a product of the glyoxylate cycle, by the enzyme alanine--glyoxylate aminotransferase 1 (see glycine biosynthesis III).

About This Pathway

alanine--glyoxylate aminotransferase 1 is one of three different enzymes used for glycine synthesis in Saccharomyces cerevisiae. This enzyme is active only during growth on non-fermentable carbon sources, and enables Saccharomyces cerevisiae to grow on ethanol as sole carbon source, by alleviating the need for glycolytic intermediates as the precursors for glycine [PMID 14745783].

Alanine--glyoxylate transaminase is widely distributed, and has been documented in archaea, bacteria and eukaryota.
